Organism: Olea europaea
Source: MapMan bin assignment (PLAZA 5.0)

Genes assigned to this bin (3):
- Oeu005371.1
- Oeu030031.1
- Oeu041040.1

MapMan bin: Protein biosynthesis > organelle machinery > plastidial ribosome > small ribosomal subunit proteome > component psRPS13 or mtRPS13
Identifier: 17.7.2.2.13
Parent bin: Protein biosynthesis > organelle machinery > plastidial ribosome > small ribosomal subunit proteome
